Inorganic Ion Transport and Metabolism in Paenibacillus polymyxa SC2
Subsystem of EMBL GEMs Paenibacillus polymyxa SC2, a genome-scale metabolic model of Paenibacillus polymyxa SC2. It holds 17 reactions and 11 genes.
The model file names no subsystems; reactions are grouped by the subsystem or pathway that their identifiers have in BiGG, VMH, KEGG or MetaCyc, so a group may be only a fragment of its pathway.

reaction | equation | compartment | EC | gene rule | PMID
Calcium (Ca+2) transport out via proton antiport (periplasm) | Calcium [cytosol] + H+ [periplasm] → H+ [cytosol] + Calcium [periplasm] | several | - | WP_013371868.1 | -
Cadmium (+2) transport in via permease (no H+) | Cadmium [periplasm] → Cadmium [cytosol] | several | - | WP_013373094.1 | -
Chloride transport out via proton antiport (2:1) (periplasm) | H+ [cytosol] + 2 Chloride [periplasm] → 2 Chloride [cytosol] + H+ [periplasm] | several | - | - | -
Copper transport in via permease (no H+) | Cu2+ [periplasm] → Cu2+ [cytosol] | several | - | WP_013373094.1 | -
FMNH2-dependent monooxygenase (methanesulfonate) | Reduced FMN + Methanesulfonate + O2 → Formaldehyde + FMN + H+ + H2O + Sulfite | cytosol | 1.14.14.5 | WP_013370896.1 | -
Iron (II) transport via ABC system (periplasm) | ATP [cytosol] + H2O [cytosol] + Fe2+ [periplasm] → ADP [cytosol] + Fe2+ [cytosol] + H+ [cytosol] + Phosphate [cytosol] | several | - | WP_013369977.1 or WP_013372660.1 | -
Iron (+2) transport in via permease (no H+) | Fe2+ [periplasm] → Fe2+ [cytosol] | several | - | WP_013373094.1 | -
Magnesium (Mg+2) ABC transporter (ubtake, periplasm) | ATP [cytosol] + H2O [cytosol] + Magnesium [periplasm] → ADP [cytosol] + H+ [cytosol] + Magnesium [cytosol] + Phosphate [cytosol] | several | 3.6.3.2 | WP_013369708.1 | -
Manganese transport in via permease (no H+) | Mn2+ [periplasm] → Mn2+ [cytosol] | several | - | WP_013373094.1 | -
Molybdate transport via ABC system (periplasm) | ATP [cytosol] + H2O [cytosol] + Molybdate [periplasm] → ADP [cytosol] + H+ [cytosol] + Molybdate [cytosol] + Phosphate [cytosol] | several | 3.6.3.29 | WP_013369979.1 and WP_013373166.1 and WP_013373167.1 and WP_013373168.1 | -
Nitrious oxide transport (diffusion) | Nitrous oxide [periplasm] ⇌ Nitrous oxide [cytosol] | several | - | none (spontaneous) | -
Ammonia reversible transport (periplasm) | Ammonium [periplasm] ⇌ Ammonium [cytosol] | several | - | none (spontaneous) | -
Sulfate transport via ABC system (periplasm) | ATP [cytosol] + H2O [cytosol] + Sulfate [periplasm] → ADP [cytosol] + H+ [cytosol] + Phosphate [cytosol] + Sulfate [cytosol] | several | 3.6.3.25 | WP_013369979.1 and WP_013373166.1 and WP_013373167.1 and WP_013373168.1 | -
Thiosulfate transport via ABC system (periplasm) | ATP [cytosol] + H2O [cytosol] + Thiosulfate [periplasm] → ADP [cytosol] + H+ [cytosol] + Phosphate [cytosol] + Thiosulfate [cytosol] | several | 3.6.3.25 | WP_013369979.1 and WP_013373166.1 and WP_013373167.1 and WP_013373168.1 | -
Zinc transport in via permease (no H+) | Zinc [periplasm] → Zinc [cytosol] | several | - | WP_013373094.1 | -
Cobalt (Co+2) ABC transporter (periplasm) | ATP [cytosol] + Co2+ [cytosol] + H2O [cytosol] → ADP [cytosol] + H+ [cytosol] + Phosphate [cytosol] + Co2+ [periplasm] | several | - | WP_013373099.1 | -
Cobalt transport in via permease (no H+) | Co2+ [periplasm] → Co2+ [cytosol] | several | - | WP_013373094.1 | -